PpGpp biosynthesis in Pseudomonas viridiflava ICMP 13104

Class: Purine metabolism. Proteins placed by automatic annotation (unreviewed entries).

Sub-pathway: ppGpp from GDP
Step 1 of 1: guanosine-3',5'-bis(diphosphate) 3'-diphosphatase (EC 3.1.7.2). Genes: AO067_03700 (A0A0W0IDB8)
  guanosine 3',5'-bis(diphosphate) + H2O = GDP + diphosphate + H(+) [RHEA:14253]
